EMBL GEMs Hyphomonas polymorpha PS728: Vitamins and Cofactor Biosynthesis
Organism: Hyphomonas polymorpha PS728
6 reactions and 4 genes.
The model file names no subsystems; reactions are grouped by the subsystem or pathway that their identifiers have in BiGG, VMH, KEGG or MetaCyc, so a group may be only a fragment of its pathway.

- CoA + H2O => 2 H+ + Pantetheine 4'-phosphate + Adenosine 3',5'-bisphosphate in the cytosol. Acyl Carrier Protein Synthase (EC 3.6.1.-), encoded by WP_035599066.1.
- 2 S-Adenosyl-L-methionine + Coproporphyrinogen III + 2 NADPH + 2 Ferredoxin (oxidized form 4:2) => 2 CO2 + 2 5'-Deoxyadenosine + 2 H+ + 2 L-Methionine + 2 NADP+ + Protoporphyrinogen IX + 2 Ferredoxin (reduced form 4:2) in the cytosol. Oxygen Independent coproporphyrinogen-III oxidase, encoded by WP_035600385.1.
- 4-Amino-5-hydroxymethyl-2-methylpyrimidine + CTP => 4-Amino-2-methyl-5-phosphomethylpyrimidine + CDP + H+ in the cytosol. Hydroxymethylpyrimidine kinase (CTP), encoded by WP_035601757.1.
- 4-Amino-5-hydroxymethyl-2-methylpyrimidine + UTP => 4-Amino-2-methyl-5-phosphomethylpyrimidine + H+ + UDP in the cytosol. Hydroxymethylpyrimidine kinase (UTP), encoded by WP_035601757.1.
- 4-Amino-5-hydroxymethyl-2-methylpyrimidine + GTP => 4-Amino-2-methyl-5-phosphomethylpyrimidine + GDP + H+ in the cytosol. Hydroxymethylpyrimidine kinase (GTP), encoded by WP_035601757.1.
- D-4'-Phosphopantothenate + CTP + L-Cysteine => N-((R)-4-Phosphopantothenoyl)-L-cysteine + CDP + H+ + Phosphate in the cytosol. Phosphopantothenate-cysteine ligase (EC 6.3.2.5), encoded by WP_035600448.1.

Genes: WP_035599066.1, WP_035600385.1, WP_035601757.1, WP_035600448.1